Toll-like receptor signaling pathway - Anguilla rostrata (American eel)
KEGG pathway arot04620
Organism: Anguilla rostrata (American eel) (Eukaryotes > Animals > Fishes > other Teleostei)
Projected from a reference pathway through KEGG orthologs, so not all of it need apply to this organism.
Class: Organismal Systems > Immune system

Interactions and regulation (reference wiring, genes placed by orthology):
  Key: -> activation, -| inhibition, => induced expression, =| repressed expression, --- binding, -+- dissociation, ..> indirect effect, -/- lost interaction, ... state change.
  135259744 [TLR2]/135259745 [TLR2] -> the complex of myd88 + tollip + tirap
  pik3cb group (pik3cb, pik3cd, pik3r1, pik3r2, pik3r3b, zgc:158659, 135252166 [PIK3CA_B_D], 135256812 [PIK3CA_B_D], 135233538 [PIK3R1_2_3], 135258139 [PIK3R1_2_3]) -> 135257110 [AKT] (indirect effect)
  135257110 [AKT] -> rela/135263556 [RELA] (indirect effect)
  rela/135263556 [RELA] => il1b/135264665 [IL1B]; 135262170 [IL6]; il12a/135258189 [IL12A]; cxcl8a/135259368 [IL8]; 135255143 [CCL3]
  135245499 [TLR6] --- 135259744 [TLR2]/135259745 [TLR2]
  myd88 -> fadd; the complex of irak1 + irak4
  fadd -> casp20
  the complex of irak1 + irak4 -> traf6
  traf6 -> map3k7/135253680 [MAP3K7]; irf5
  map3k7/135253680 [MAP3K7] -> ikbkb; map2k6; map2k7 (phosphorylation)
  ikbkb phosphorylates nfkbiab/135256989 [NFKBIA]
  nfkbiab/135256989 [NFKBIA] -| rela/135263556 [RELA]
  map2k7 phosphorylates mapk10 group (mapk10, mapk8a, mapk8b, mapk9, 135263627 [JNK])
  mapk10 group phosphorylates june group (june, jun, 135251121 [FOS], 135257092 [FOS], 135257093 [FOS])
  june group => il1b/135264665 [IL1B]; 135262170 [IL6]; il12a/135258189 [IL12A]; cxcl8a/135259368 [IL8]; 135255143 [CCL3]
  map2k6 phosphorylates mapk13 group (mapk13, mapk12a, mapk11, zgc:171775, 135234858 [P38], 135238158 [P38])
  mapk13 group -> june group
  irf5 => il1b/135264665 [IL1B]; 135262170 [IL6]; il12a/135258189 [IL12A]; cxcl8a/135259368 [IL8]; 135255143 [CCL3]; 135243706 [IFNA]
  the complex of myd88 + tirap -> traf6
  tab1 --- tab2/135254801 [MAP3K7IP2]; map3k7/135253680 [MAP3K7]
  135259683 [TLR5] -> myd88
  ripk1l/135253974 [RIPK1] -| traf6
  map3k8 phosphorylates map2k1/map2k2b/map2k2a
  map2k1/map2k2b/map2k2a phosphorylates mapk1/mapk3/135249216 [ERK]
  mapk1/mapk3/135249216 [ERK] -> june group
  tlr3 -> ticam1
  ticam1 -> traf3; the complex of traf6 + ripk1l/135253974 [RIPK1]
  the complex of traf6 + ripk1l/135253974 [RIPK1] -> map3k7/135253680 [MAP3K7]
  traf3 -> the complex of tbk1 + ikbke
  the complex of tbk1 + ikbke -> irf7 (phosphorylation)
  irf7 => 135243706 [IFNA]
  tlr9/tlr7/135241365 [TLR8] --- myd88
  myd88 -> irak1
  irak4 --- traf6
  irak4 -> irak1 (phosphorylation)
  irak1 -> irf7 (phosphorylation)
  traf6 -> irf7 (phosphorylation)
  chuk phosphorylates irf7
  jak1/135256558 [JAK1] -> the complex of irf9 + stat2 + 135250386 [STAT1]
  the complex of irf9 + stat2 + 135250386 [STAT1] => 135239716 [CXCL11]
  tyk2 -> the complex of irf9 + stat2 + 135250386 [STAT1]
  135250386 [STAT1] => cxcl-c13b

Genes:
  pik3cb (135237013): phosphatidylinositol-4,5-bisphosphate 3-kinase catalytic subunit alpha/beta/delta [K00922; EC 2.7.1.153]
  pik3cd (135237305): phosphatidylinositol-4,5-bisphosphate 3-kinase catalytic subunit alpha/beta/delta [K00922; EC 2.7.1.153]
  zgc:158659 (135251534): phosphatidylinositol-4,5-bisphosphate 3-kinase catalytic subunit alpha/beta/delta [K00922; EC 2.7.1.153]
  135252166: phosphatidylinositol-4,5-bisphosphate 3-kinase catalytic subunit alpha/beta/delta [K00922; EC 2.7.1.153]
  135256812: phosphatidylinositol-4,5-bisphosphate 3-kinase catalytic subunit alpha/beta/delta [K00922; EC 2.7.1.153]
  fadd (135255289): FAS-associated death domain protein [K02373]
  135233538: phosphoinositide-3-kinase regulatory subunit alpha/beta/delta [K02649]
  pik3r1 (135240152): phosphoinositide-3-kinase regulatory subunit alpha/beta/delta [K02649]
  pik3r2 (135252864): phosphoinositide-3-kinase regulatory subunit alpha/beta/delta [K02649]
  pik3r3b (135253833): phosphoinositide-3-kinase regulatory subunit alpha/beta/delta [K02649]
  135258139: phosphoinositide-3-kinase regulatory subunit alpha/beta/delta [K02649]
  135253974: receptor-interacting serine/threonine-protein kinase 1 [K02861; EC 2.7.11.1]
  ripk1l (135260314): receptor-interacting serine/threonine-protein kinase 1 [K02861; EC 2.7.11.1]
  cd40 (135234531): tumor necrosis factor receptor superfamily member 5 [K03160]
  traf3 (135238651): TNF receptor-associated factor 3 [K03174]
  traf6 (135242179): TNF receptor-associated factor 6 [K03175; EC 2.3.2.27]
  map2k1 (135242288): mitogen-activated protein kinase kinase 1 [K04368; EC 2.7.12.2]
  map2k2b (135251272): mitogen-activated protein kinase kinase 2 [K04369; EC 2.7.12.2]
  map2k2a (135252337): mitogen-activated protein kinase kinase 2 [K04369; EC 2.7.12.2]
  mapk1 (135233693): mitogen-activated protein kinase 1/3 [K04371; EC 2.7.11.24]
  mapk3 (135244003): mitogen-activated protein kinase 1/3 [K04371; EC 2.7.11.24]
  135249216: mitogen-activated protein kinase 1/3 [K04371; EC 2.7.11.24]
  135251121: protein c-Fos-like [K04379]
  135257092: protein c-Fos-like isoform X1 [K04379]
  135257093: protein c-Fos-like [K04379]
  casp20 (135241255): caspase 20, apoptosis-related cysteine peptidase isoform X1 [K04398; EC 3.4.22.61]
  tab1 (135243866): TAK1-binding protein 1 [K04403]
  135254801: TAK1-binding protein 2 [K04404]
  tab2 (135257368): TAK1-binding protein 2 [K04404]
  map3k8 (135253292): mitogen-activated protein kinase kinase kinase 8 [K04415; EC 2.7.11.25]
  135253680: mitogen-activated protein kinase kinase kinase 7 [K04427; EC 2.7.11.25]
  map3k7 (135257333): mitogen-activated protein kinase kinase kinase 7 [K04427; EC 2.7.11.25]
  map2k7 (135248967): mitogen-activated protein kinase kinase 7 [K04431; EC 2.7.12.2]
  map2k6 (135243376): mitogen-activated protein kinase kinase 6 [K04433; EC 2.7.12.2]
  mapk10 (135240011): mitogen-activated protein kinase 8/9/10 (c-Jun N-terminal kinase) [K04440; EC 2.7.11.24]
  mapk8a (135245359): mitogen-activated protein kinase 8/9/10 (c-Jun N-terminal kinase) [K04440; EC 2.7.11.24]
  mapk8b (135247410): mitogen-activated protein kinase 8/9/10 (c-Jun N-terminal kinase) [K04440; EC 2.7.11.24]
  mapk9 (135249826): mitogen-activated protein kinase 8/9/10 (c-Jun N-terminal kinase) [K04440; EC 2.7.11.24]
  135263627: mitogen-activated protein kinase 8/9/10 (c-Jun N-terminal kinase) [K04440; EC 2.7.11.24]
  zgc:171775 (135234462): p38 MAP kinase [K04441; EC 2.7.11.24]
  135234858: p38 MAP kinase [K04441; EC 2.7.11.24]
  mapk13 (135235296): p38 MAP kinase [K04441; EC 2.7.11.24]
  135238158: p38 MAP kinase [K04441; EC 2.7.11.24]
  mapk12a (135245624): p38 MAP kinase [K04441; EC 2.7.11.24]
  mapk11 (135245625): p38 MAP kinase [K04441; EC 2.7.11.24]
  june (135239539): transcription factor AP-1 [K04448]
  jun (135253802): transcription factor AP-1 [K04448]
  135257110: RAC-alpha serine/threonine-protein kinase-like [K04456; EC 2.7.11.1]
  chuk (135243270): inhibitor of nuclear factor kappa-B kinase subunit alpha [K04467; EC 2.7.11.10]
  il1b (135239240): interleukin 1 beta [K04519]
  135264665: interleukin 1 beta [K04519]
  irf9 (135253925): interferon regulatory factor 9 [K04693]
  myd88 (135252686): myeloid differentiation primary response protein MyD88 [K04729]
  irak1 (135235257): interleukin-1 receptor-associated kinase 1 [K04730; EC 2.7.11.1]
  irak4 (135246076): interleukin-1 receptor-associated kinase 4 [K04733; EC 2.7.11.1]
  nfkbiab (135248556): NF-kappa-B inhibitor alpha [K04734]
  135256989: NF-kappa-B inhibitor alpha [K04734]
  rela (135250007): transcription factor p65 [K04735]
  135263556: transcription factor p65 [K04735]
  bpifcl (135235167): lipopolysaccharide-binding protein [K05399]
  tlr3 (135254655): toll-like receptor 3 [K05401]
  tollip (135241767): toll-interacting protein [K05402]
  tirap (135235584): toll-interleukin 1 receptor (TIR) domain-containing adaptor protein [K05403]
  tlr9 (135234091): toll-like receptor 7 [K05404]
  tlr7 (135241364): toll-like receptor 7 [K05404]
  135262170: interleukin 6 [K05405]
  il12a (135235749): interleukin 12A [K05406]
  135258189: interleukin 12A [K05406]
  135255143: C-C motif chemokine 3 [K05408]
  tbk1 (135258508): TANK-binding kinase 1 [K05410; EC 2.7.11.10]
  135243706: interferon a3-like [K05414]
  cxcl-c13b (135244947): C-X-C motif chemokine 9 [K05416]
  ticam1 (135252246): toll-like receptor adapter molecule 1 [K05842]
  ikbkb (135264630): inhibitor of nuclear factor kappa-B kinase subunit beta [K07209; EC 2.7.11.10]
  ikbkg (135238121): inhibitor of nuclear factor kappa-B kinase subunit gamma [K07210]
  ikbke (135237343): inhibitor of nuclear factor kappa-B kinase subunit epsilon [K07211; EC 2.7.11.10]
  irf5 (135259127): interferon regulatory factor 5 [K09446]
  irf7 (135242519): interferon regulatory factor 7 [K09447]
  cxcl8a (135255998): interleukin 8 [K10030]
  135259368: interleukin 8 [K10030]
  135259744: toll-like receptor 2 type-2 isoform X1 [K10159]
  135259745: toll-like receptor 2 type-2 [K10159]
  135259683: toll-like receptor 5 [K10168]
  135245499: toll-like receptor 6 [K10169]
  135241365: toll-like receptor 8 [K10170]
  jak1 (135253088): Janus kinase 1 [K11217; EC 2.7.10.2]
  135256558: Janus kinase 1 [K11217; EC 2.7.10.2]
  tyk2 (135244191): non-receptor tyrosine-protein kinase TYK2 [K11219; EC 2.7.10.2]
  135250386: signal transducer and activator of transcription 1 [K11220]
  stat2 (135238460): signal transducer and activator of transcription 2 [K11221]
  135239716: C-X-C motif chemokine 11 [K12672]
